Organism: Cucumis sativus
Source: MapMan bin assignment (MapMan store resource 536)

Genes assigned to this bin (1):
- csav3_6g002430

MapMan bin: Vesicle trafficking > retrograde trafficking > vesicle tethering > COG tethering complex > component COG2
Identifier: 22.2.3.1.2
Parent bin: Vesicle trafficking > retrograde trafficking > vesicle tethering > COG tethering complex
